Pathway: Selenocompound metabolism - Ornithinimicrobium ciconiae
KEGG pathway orz00450
Organism: Ornithinimicrobium ciconiae (Prokaryotes > Bacteria > Actinomycetota > Ornithinimicrobium)
Genes are placed on KEGG's reference pathway by orthology. The organism may not use every step.
Class: Metabolism > Metabolism of other amino acids

Reactions:
  L-Selenocysteine => L-Alanine + Hydrogen selenide. L-Selenocysteine + Reduced acceptor <=> Hydrogen selenide + L-Alanine + Acceptor (R03599, EC 4.4.1.16). Catalysed by cysteine desulfurase / selenocysteine lyase: sufS (FNH13_11240).
  Hydrogen selenide => Selenophosphoric acid. ATP + Hydrogen selenide + H2O <=> AMP + Selenophosphoric acid + Orthophosphate (R03595, EC 2.7.9.3). Catalysed by selenide, water dikinase: selD (FNH13_09180).
  L-Seryl-tRNA(Sec) + Selenophosphoric acid => L-Selenocysteinyl-tRNA(Sec). L-Seryl-tRNA(Sec) + Selenophosphoric acid <=> L-Selenocysteinyl-tRNA(Sec) + Orthophosphate (R08219, EC 2.9.1.1). Catalysed by L-seryl-tRNA(Ser) seleniumtransferase: FNH13_13725.
  L-Selenocysteine => L-Selenocystathionine. O-Phosphorylhomoserine + L-Selenocysteine <=> L-Selenocystathionine + Orthophosphate (R04944, EC 2.5.1.48). Catalysed by cystathionine gamma-synthase: FNH13_12120, FNH13_00180.
  L-Selenocystathionine => Selenohomocysteine. L-Selenocystathionine + H2O <=> Selenohomocysteine + Ammonia + Pyruvate (R04941, EC 4.4.1.13). Catalysed by cysteine-S-conjugate beta-lyase: FNH13_02825.
  Selenohomocysteine => L-Selenomethionine. Selenohomocysteine + 5-Methyltetrahydropteroyltri-L-glutamate <=> L-Selenomethionine + Tetrahydropteroyltri-L-glutamate (R09365, EC 2.1.1.13). Catalysed by 5-methyltetrahydrofolate--homocysteine methyltransferase: metH (FNH13_04060).
  L-Selenomethionine => Methaneselenol. L-Selenomethionine + H2O <=> Methaneselenol + Ammonia + 2-Oxobutanoate (R04770, EC 4.4.1.11). Catalysed by methionine-gamma-lyase: FNH13_17500.
  L-Selenomethionine => Selenomethionyl-tRNA(Met). ATP + L-Selenomethionine + tRNA(Met) <=> AMP + Diphosphate + Selenomethionyl-tRNA(Met) (R04773, EC 6.1.1.10). Catalysed by methionyl-tRNA synthetase: FNH13_16780.
  L-Selenocysteine => L-Selenocystathionine. O-Succinyl-L-homoserine + L-Selenocysteine <=> L-Selenocystathionine + Succinate (R04946, EC 2.5.1.48). Catalysed by cystathionine gamma-synthase: FNH13_12120, FNH13_00180.
  Selenite => Hydrogen selenide. Hydrogen selenide + 3 NADP+ + 3 H2O <=> Selenite + 3 NADPH + 5 H+ (R03596, EC 1.8.1.9). Catalysed by thioredoxin reductase (NADPH): FNH13_07940, trxB (FNH13_01335).
  Methylselenic acid => Methaneselenol. 2 NADPH + 2 H+ + Methylselenic acid <=> 2 NADP+ + 2 H2O + Methaneselenol (R09372, EC 1.8.1.9). Catalysed by thioredoxin reductase (NADPH): FNH13_07940, trxB.
